Organism: Cyclospora cayetanensis. Proteins placed by automatic annotation (unreviewed entries).

Sub-pathway: dUMP from dCTP (dUTP route)
Step 2 of 2: dUTP diphosphatase (EC 3.6.1.23). Genes: cyc_00460 (A0A1D3CUV2)
  dUTP + H2O = dUMP + diphosphate + H(+) [RHEA:10248]

Not placed at a step:
Other members. Genes: LOC34617638 (A0A6P5WEV5)

Pathway: dUMP biosynthesis (pyrimidine metabolism) in Cyclospora cayetanensis.
